Organism: Kineobactrum salinum. Proteins placed by automatic annotation (unreviewed entries).

Sub-pathway: L-glutamate 5-semialdehyde from L-glutamate
Step 1 of 2: glutamate 5-kinase (EC 2.7.2.11). Genes: proB (G3T16_13360, A0A6C0U2T9)
  L-glutamate + ATP = L-glutamyl 5-phosphate + ADP [RHEA:14877]
Step 2 of 2: glutamate-5-semialdehyde dehydrogenase (EC 1.2.1.41). Genes: proA (G3T16_07130, A0A6C0U2K1)
  L-glutamate 5-semialdehyde + phosphate + NADP(+) = L-glutamyl 5-phosphate + NADPH + H(+) [RHEA:19541]

Sub-pathway: L-proline from L-glutamate 5-semialdehyde
Step 1 of 1: pyrroline-5-carboxylate reductase (EC 1.5.1.2). Genes: proC (G3T16_09055, A0A6C0U0H8)
  L-proline + NADP(+) = (S)-1-pyrroline-5-carboxylate + NADPH + 2 H(+) [RHEA:14109]
  L-proline + NAD(+) = (S)-1-pyrroline-5-carboxylate + NADH + 2 H(+) [RHEA:14105]

Pathway: L-proline biosynthesis (amino-acid biosynthesis) in Kineobactrum salinum.
